Pathway: Isoquinoline alkaloid biosynthesis - Cucurbita maxima (winter squash)
KEGG pathway cmax00950
Organism: Cucurbita maxima (winter squash) (Eukaryotes > Plants > Eudicots > Cucumber family)
Derived from the reference map by orthology, which does not show that the pathway is active here.
Class: Metabolism > Biosynthesis of other secondary metabolites

Isoquinoline alkaloids are tyrosine-derived plant alkaloids with an isoquinoline skeleton. Among them benzylisoquinoline alkaloids form an important group with potent pharmacological activity, including analgesic compounds of morphine and codeine, and anti-infective agents of berberine, palmatine, and magnoflorine. Biosynthesis of isoquinoline alkaloids proceeds via decarboxylation of tyrosine or DOPA to yield dopamine, which together with 4-hydroxyphenylacetaldehyde, an aldehyde derived from tyrosine, is converted to reticuline, an important precursor of various benzylisoquinoline alkaloids.

[Reactions]
* Dopamine => 3,4-Dihydroxyphenylacetaldehyde. Dopamine + H2O + Oxygen <=> 3,4-Dihydroxyphenylacetaldehyde + Ammonia + Hydrogen peroxide (R04300, EC 1.4.3.21). Catalysed by primary-amine oxidase: 111485824, 111491661, 111497663, 111498880, 111498964, 111498965.
* L-Tyrosine => 3,4-Dihydroxy-L-phenylalanine. Oxygen + 2 L-Tyrosine <=> 2 3,4-Dihydroxy-L-phenylalanine (R00031, EC 1.10.3.1). Catalysed by polyphenol oxidase: 111490108, 111495764, 111495765.
* 3,4-Dihydroxy-L-phenylalanine => Dopamine. 3,4-Dihydroxy-L-phenylalanine <=> Dopamine + CO2 (R02080, EC 4.1.1.28). Catalysed by aromatic-L-amino-acid/L-tryptophan decarboxylase: 111466833, 111490414, 111495556.
* L-Tyrosine => 3-(4-Hydroxyphenyl)pyruvate. L-Tyrosine + 2-Oxoglutarate <=> 3-(4-Hydroxyphenyl)pyruvate + L-Glutamate (R00734, EC 2.6.1.1, 2.6.1.5). Catalysed by aspartate aminotransferase, chloroplastic: 111491805, 111496202; tyrosine aminotransferase: 111469691, 111469693, 111469736, 111469919, 111480434; aspartate aminotransferase, cytoplasmic: 111476984, 111480790; aspartate aminotransferase, mitochondrial: 111468196, 111478240, 111486028; bifunctional aspartate aminotransferase and glutamate/aspartate-prephenate aminotransferase: 111480013.
* L-Tyrosine => Tyramine. L-Tyrosine <=> Tyramine + CO2 (R00736, EC 4.1.1.28). Catalysed by aromatic-L-amino-acid/L-tryptophan decarboxylase: 111466833, 111490414, 111495556.

[Compounds on the reference map, across all species]
L-Tyrosine; 3,4-Dihydroxy-L-phenylalanine; Tyramine; Berberine; 4-Coumarate; 3-(4-Hydroxyphenyl)pyruvate; Morphine; Morphinone; Columbamine; Secologanin; (S)-Reticuline; (S)-Scoulerine; Allocryptopine; Tetrahydropalmatine; (S)-cis-N-Methylcanadine; (S)-Norlaudanosoline; (S)-Canadine; Dopamine; 4-Hydroxyphenylacetaldehyde; 3,4-Dihydroxyphenylacetaldehyde; Isocorypalmine; (S)-Cheilanthifoline; Stylopine; (S)-N-Methylcoclaurine; Berbamunine; (R)-Reticuline; Salutaridine; Protopine; 6-Hydroxyprotopine; Dihydrosanguinarine; 12-Hydroxydihydrochelirubine; Dihydrochelirubine; 3'-Hydroxy-N-methyl-(S)-coclaurine; Salutaridinol; (R)-N-Methylcoclaurine; 10-Hydroxydihydrosanguinarine; Palmatine; Dihydromacarpine; 7-O-Acetylsalutaridinol; (S)-Norcoclaurine; (S)-Coclaurine; Sanguinarine; (S)-cis-N-Methylstylopine; Macarpine; 1,2-Dehydroreticuline; Codeinone; Neopinone; Thebaine; Codeine; Oripavine; Chelirubine; Guattegaumerine; 2'-Norberbamunine; (R)-Norreticuline; (S)-6-O-Methylnorlaudanosoline; (S)-Nororientaline; (S)-Norreticuline; Papaverine; Mescaline; Deacetylisoipecoside; Deacetylipecoside; Tubocurarine; Colchicine; Caranine; Galanthamine; Haemanthamine; Lycorine; Tubulosine; Alangimarckine; Alangiside; Ankorine; Cephaeline; Emetine; Ipecoside; (S)-Isoboldine; Magnoflorine; alpha-Narcotine; Narcotoline; (+)-Tetrandrine; Demecolcine; Demethylalangiside; Demethylisoalangiside; Isoalangiside; Protoemetine; Deoxytubulosine; (R)-Canadine; Crinine; Norgalanthamine; (-)-8-Demethylmaritidine; Vittatine; Anhalamine; Corydaline; 3,4-Dihydroxybenzaldehyde; Norbelladine; 4'-O-Methylnorbelladine; N-Demethylnarwedine; Anhalonidine; Anhalonine; 4-Hydroxydihydrocinnamaldehyde; (S)-Autumnaline; Isoandrocymbine; O-Methylandrocymbine; N-Formyldemecolcine; Deacetylcolchicine; Floramultine; Kreysigine; (S)-Corytuberine; Laudanine; Narcotine hemiacetal; Papaveroxine; (4aS,10bR)-Noroxomaritidine; (4aR,10bS)-Noroxomaritidine; 6-O-Methyldeacetylisoipecoside; 6-O-Methyl-N-deacetylisoipecoside aglycon; 7'-O-Demethylcephaeline; (S)-1-Hydroxy-cis-N-methylcanadine; (13S,14R)-1,13-Dihydroxy-cis-N-methylcanadine; (13S,14R)-13-O-Acetyl-1-hydroxy-cis-N-methylcanadine; (13S,14R)-13-O-Acetyl-1,8-dihydroxy-cis-N-methylcanadine; 4'-O-Desmethyl-3-O-acetylpapaveroxine; 3-O-Acetylpapaveroxine; 4'-O-Desmethylpapaveroxine; Narcotoline hemiacetal; (S)-Norlaudanine; (S)-Tetrahydropapaverine; Noroxopluviine; Norcraugsodine; (4aR,10bS)-Normaritidine; Elwesine; Maritinamine; Ipecoside aglycone

[Related pathways]
* Tyrosine metabolism; Phenylalanine metabolism; Phenylalanine, tyrosine and tryptophan biosynthesis; Monoterpenoid biosynthesis
